Receptor: Il17rc
Organism: Rattus norvegicus

Ligands in cell-cell communication lists:
Il17a (Interleukin-17A): listed by ConnectomeDB2025; inferred from the human pair; PMID 18684971
Il17f (Interleukin-17F): listed by ConnectomeDB2025; inferred from the human pair; PMID 18684971